Transport, Inner Membrane in Magnetospirillum marisnigri SP 1
Subsystem of EMBL GEMs Magnetospirillum marisnigri SP 1, a genome-scale metabolic model of Magnetospirillum marisnigri SP 1. It holds 121 reactions and 52 genes.
The model file names no subsystems; reactions are grouped by the subsystem or pathway that their identifiers have in BiGG, VMH, KEGG or MetaCyc, so a group may be only a fragment of its pathway.

1. 1,2 diacylglycerol transport via flipping (periplasm to cytoplasm, n-C14:1) (12DGR141tipp)
   1,2-Diacyl-sn-glycerol (ditetradec-7-enoyl, n-C14:1) [periplasm] => 1,2-Diacyl-sn-glycerol (ditetradec-7-enoyl, n-C14:1) [cytosol]

2. 1,2 diacylglycerol transport via flipping (periplasm to cytoplasm, n-C16:1) (12DGR161tipp)
   1,2-Diacyl-sn-glycerol (dihexadec-9-enoyl, n-C16:1) [periplasm] => 1,2-Diacyl-sn-glycerol (dihexadec-9-enoyl, n-C16:1) [cytosol]

3. 2-Acyl-sn-glycero-3-phosphoethanolamine (n-C12:0) transporter via facilitated diffusion (periplasm) (2AGPE120tipp)
   2-Acyl-sn-glycero-3-phosphoethanolamine (n-C12:0) [periplasm] => 2-Acyl-sn-glycero-3-phosphoethanolamine (n-C12:0) [cytosol]

4. 2-Acyl-sn-glycero-3-phosphoethanolamine (n-C14:0) transporter via facilitated diffusion (periplasm) (2AGPE140tipp)
   2-Acyl-sn-glycero-3-phosphoethanolamine (n-C14:0) [periplasm] => 2-Acyl-sn-glycero-3-phosphoethanolamine (n-C14:0) [cytosol]

5. 2-Acyl-sn-glycero-3-phosphoethanolamine (n-C14:1) transporter via facilitated diffusion (periplasm) (2AGPE141tipp)
   2-Acyl-sn-glycero-3-phosphoethanolamine (n-C14:1) [periplasm] => 2-Acyl-sn-glycero-3-phosphoethanolamine (n-C14:1) [cytosol]

6. 2-Acyl-sn-glycero-3-phosphoethanolamine (n-C16:0) transporter via facilitated diffusion (periplasm) (2AGPE160tipp)
   2-Acyl-sn-glycero-3-phosphoethanolamine (n-C16:0) [periplasm] => 2-Acyl-sn-glycero-3-phosphoethanolamine (n-C16:0) [cytosol]

7. 2-Acyl-sn-glycero-3-phosphoethanolamine (n-C16:1) transporter via facilitated diffusion (periplasm) (2AGPE161tipp)
   2-Acyl-sn-glycero-3-phosphoethanolamine (n-C16:1) [periplasm] => 2-Acyl-sn-glycero-3-phosphoethanolamine (n-C16:1) [cytosol]

8. 2-Acyl-sn-glycero-3-phosphoethanolamine (n-C18:0) transporter via facilitated diffusion (periplasm) (2AGPE180tipp)
   2-Acyl-sn-glycero-3-phosphoethanolamine (n-C18:0) [periplasm] => 2-Acyl-sn-glycero-3-phosphoethanolamine (n-C18:0) [cytosol]

9. 2-Acyl-sn-glycero-3-phosphoethanolamine (n-C18:1) transporter via facilitated diffusion (periplasm) (2AGPE181tipp)
   2-Acyl-sn-glycero-3-phosphoethanolamine (n-C18:1) [periplasm] => 2-Acyl-sn-glycero-3-phosphoethanolamine (n-C18:1) [cytosol]

10. 2-Acyl-sn-glycero-3-phosphoglycerol (n-C12:0) transporter via facilitated diffusion (periplasm) (2AGPG120tipp)
   2-Acyl-sn-glycero-3-phosphoglycerol (n-C12:0) [periplasm] => 2-Acyl-sn-glycero-3-phosphoglycerol (n-C12:0) [cytosol]

11. 2-Acyl-sn-glycero-3-phosphoglycerol (n-C14:0) transporter via facilitated diffusion (periplasm) (2AGPG140tipp)
   2-Acyl-sn-glycero-3-phosphoglycerol (n-C14:0) [periplasm] => 2-Acyl-sn-glycero-3-phosphoglycerol (n-C14:0) [cytosol]

12. 2-Acyl-sn-glycero-3-phosphoglycerol (n-C14:1) transporter via facilitated diffusion (periplasm) (2AGPG141tipp)
   2-Acyl-sn-glycero-3-phosphoglycerol (n-C14:1) [periplasm] => 2-Acyl-sn-glycero-3-phosphoglycerol (n-C14:1) [cytosol]

13. 2-Acyl-sn-glycero-3-phosphoglycerol (n-C16:0) transporter via facilitated diffusion (periplasm) (2AGPG160tipp)
   2-Acyl-sn-glycero-3-phosphoglycerol (n-C16:0) [periplasm] => 2-Acyl-sn-glycero-3-phosphoglycerol (n-C16:0) [cytosol]

14. 2-Acyl-sn-glycero-3-phosphoglycerol (n-C16:1) transporter via facilitated diffusion (periplasm) (2AGPG161tipp)
   2-Acyl-sn-glycero-3-phosphoglycerol (n-C16:1) [periplasm] => 2-Acyl-sn-glycero-3-phosphoglycerol (n-C16:1) [cytosol]

15. 2-Acyl-sn-glycero-3-phosphoglycerol (n-C18:0) transporter via facilitated diffusion (periplasm) (2AGPG180tipp)
   2-Acyl-sn-glycero-3-phosphoglycerol (n-C18:0) [periplasm] => 2-Acyl-sn-glycero-3-phosphoglycerol (n-C18:0) [cytosol]

16. 2-Acyl-sn-glycero-3-phosphoglycerol (n-C18:1) transporter via facilitated diffusion (periplasm) (2AGPG181tipp)
   2-Acyl-sn-glycero-3-phosphoglycerol (n-C18:1) [periplasm] => 2-Acyl-sn-glycero-3-phosphoglycerol (n-C18:1) [cytosol]

17. D Glycerate 2 phosphate phosphate antiporter periplasm (2PGt6pp)
   Phosphate [cytosol] + D-Glycerate 2-phosphate [periplasm] => D-Glycerate 2-phosphate [cytosol] + Phosphate [periplasm]

18. 3 Phospho D glycerate phosphate antiporter periplasm (3PGt6pp)
   Phosphate [cytosol] + 3-Phospho-D-glycerate [periplasm] => 3-Phospho-D-glycerate [cytosol] + Phosphate [periplasm]

19. 4 hydroxyphenylacetate transport in via proton symport periplasm (4HOXPACt2pp)
   H+ [periplasm] + 4-Hydroxyphenylacetate [periplasm] => H+ [cytosol] + 4-Hydroxyphenylacetate [cytosol]
   Genes: WP_068490014.1

20. 4-hydroxy-L-threonine transport (4HTHRtrpp)
   H+ [periplasm] + 4-Hydroxy-L-threonine [periplasm] <=> 4-Hydroxy-L-threonine [cytosol] + H+ [cytosol]

21. Cisaconitate transport periplasm (ACONCtupp)
   Cis-Aconitate [periplasm] => Cis-Aconitate [cytosol]

22. Acetate reversible transport via proton symport (periplasm) (ACt2rpp)
   Acetate [periplasm] + H+ [periplasm] <=> Acetate [cytosol] + H+ [cytosol]
   Genes: WP_068490205.1

23. L-arginine transport via ABC system (periplasm) (ARGabcpp), EC 3.6.3.21
   ATP [cytosol] + H2O [cytosol] + L-Arginine [periplasm] => ADP [cytosol] + L-Arginine [cytosol] + H+ [cytosol] + Phosphate [cytosol]
   Genes: WP_068493275.1 and WP_068493277.1 and WP_068493279.1 and WP_068493280.1

24. L-asparagine reversible transport via proton symport (periplasm) (ASNt2rpp)
   L-Asparagine [periplasm] + H+ [periplasm] <=> L-Asparagine [cytosol] + H+ [cytosol]

25. Arsenite transporter via sodium antiport (periplasm) (ASO3t4pp)
   Arsenite [cytosol] + Sodium [periplasm] => Sodium [cytosol] + Arsenite [periplasm]
   Genes: WP_068493707.1

26. L-aspartate transport via ABC system (periplasm) (ASPabcpp), EC 3.6.3.21
   ATP [cytosol] + H2O [cytosol] + L-Aspartate [periplasm] => ADP [cytosol] + L-Aspartate [cytosol] + H+ [cytosol] + Phosphate [cytosol]
   Genes: WP_068493275.1 and WP_068493277.1 and WP_068493279.1 and WP_068493280.1

27. Aspartate transport via proton symport (2 H) (periplasm) (ASPt2_2pp)
   L-Aspartate [periplasm] + 2 H+ [periplasm] => L-Aspartate [cytosol] + 2 H+ [cytosol]
   Genes: WP_068490205.1

28. Butanol transport via proton symport (periplasm) (BTOHt2rpp)
   H+ [periplasm] + Butanol [periplasm] <=> H+ [cytosol] + Butanol [cytosol]

29. Benzoate transport in via proton symport (periplasm) (BZt1pp)
   H+ [periplasm] + Benzoate [periplasm] => H+ [cytosol] + Benzoate [cytosol]
   Genes: WP_068490205.1

30. Catechol transport via diffusion   periplasm (CATECHOLtpp)
   Catechol [periplasm] <=> Catechol [cytosol]

31. L-Cysteinylglycine (Cys-Gly) transport via ABC system (periplasm) (CGLYabcpp)
   ATP [cytosol] + H2O [cytosol] + Cys-Gly [periplasm] => ADP [cytosol] + Cys-Gly [cytosol] + H+ [cytosol] + Phosphate [cytosol]

32. CO2 transporter via diffusion (periplasm) (CO2tpp)
   CO2 [periplasm] <=> CO2 [cytosol]
   Genes: none (spontaneous)

33. Chromate transport via ABC system (periplasm) (CRO4abcpp)
   ATP [cytosol] + H2O [cytosol] + Chromate [periplasm] => ADP [cytosol] + H+ [cytosol] + Phosphate [cytosol] + Chromate [cytosol]
   Genes: WP_068490827.1 and WP_068490831.1 and WP_068490833.1 and WP_082914730.1

34. L-cysteine export via facilitated transport (CYStpp)
   L-Cysteine [cytosol] => L-Cysteine [periplasm]
   Genes: WP_068494868.1

35. D-alanine transport in via proton symport (periplasm) (DALAt2pp)
   D-Alanine [periplasm] + H+ [periplasm] => D-Alanine [cytosol] + H+ [cytosol]

36. D-lactate transport via proton symport (periplasm) (D_LACt2pp)
   H+ [periplasm] + D-Lactate [periplasm] <=> H+ [cytosol] + D-Lactate [cytosol]
   Genes: WP_068489266.1

37. Deoxy D ribose transport via proton symport periplasm (DRIBtpp)
   H+ [periplasm] + Deoxyribose [periplasm] <=> H+ [cytosol] + Deoxyribose [cytosol]

38. 1-deoxy-d-xyluose transport (DXYLUDtpp)
   H+ [periplasm] + 1-deoxy-D-xylulose [periplasm] => 1-deoxy-D-xylulose [cytosol] + H+ [cytosol]

39. Ethanol reversible transport via diffusion (periplasm) (ETOHtrpp)
   Ethanol [periplasm] <=> Ethanol [cytosol]
   Genes: none (spontaneous)

40. Enterochelin transport2 via ABC system periplasm (FEENTER2tpp)
   ATP [cytosol] + Enterochelin [cytosol] + H2O [cytosol] => ADP [cytosol] + H+ [cytosol] + Phosphate [cytosol] + Enterochelin [periplasm]
   Genes: WP_068493243.1

41. Enterochelin transport (secretion) (FEENTERtpp)
   Enterochelin [cytosol] + H+ [periplasm] => H+ [cytosol] + Enterochelin [periplasm]
   Genes: WP_068494944.1

42. Ferulate transport via diffusion   periplasm (FERtpp)
   Ferulate [periplasm] <=> Ferulate [cytosol]

43. Formamide transport (FOAMtrpp)
   Formamide [cytosol] <=> Formamide [periplasm]

44. Fumarate transport via proton symport (2 H) (periplasm) (FUMt2_2pp)
   Fumarate [periplasm] + 2 H+ [periplasm] => Fumarate [cytosol] + 2 H+ [cytosol]
   Genes: WP_068490205.1

45. Sn-glycerol-3-phosphoglycerol transport via ABC system (periplasm) (G3PGabcpp)
   ATP [cytosol] + H2O [cytosol] + Glycerophosphoglycerol [periplasm] => ADP [cytosol] + Glycerophosphoglycerol [cytosol] + H+ [cytosol] + Phosphate [cytosol]

46. D-galactose transport in via proton symport (periplasm) (GALt2pp)
   D-Galactose [periplasm] + H+ [periplasm] => D-Galactose [cytosol] + H+ [cytosol]
   Genes: WP_068490606.1

47. D-glucose transport in via proton symport (periplasm) (GLCt2pp)
   D-Glucose [periplasm] + H+ [periplasm] => D-Glucose [cytosol] + H+ [cytosol]
   Genes: WP_068490606.1

48. L-glutamate transport via ABC system (periplasm) (GLUabcpp), EC 3.6.3.21
   ATP [cytosol] + H2O [cytosol] + L-Glutamate [periplasm] => ADP [cytosol] + L-Glutamate [cytosol] + H+ [cytosol] + Phosphate [cytosol]
   Genes: WP_068493275.1 and WP_068493277.1 and WP_068493279.1 and WP_068493280.1

49. Glycolate transport via proton symport, reversible (periplasm) (GLYCLTt2rpp)
   Glycolate [periplasm] + H+ [periplasm] <=> Glycolate [cytosol] + H+ [cytosol]
   Genes: WP_068489266.1

50. Glycerol transport via channel (periplasm) (GLYCtpp)
   Glycerol [cytosol] <=> Glycerol [periplasm]
   Genes: none (spontaneous)

51. Guanine transport via diffusion (periplasm) (GUAtpp)
   Guanine [periplasm] <=> Guanine [cytosol]

52. H2O transport via diffusion (periplasm) (H2Otpp)
   H2O [periplasm] <=> H2O [cytosol]
   Genes: none (spontaneous)

53. Hydrogen transport diffusion (periplasm) (H2tpp)
   H2 [periplasm] <=> H2 [cytosol]
   Genes: none (spontaneous)

54. L-histidine transport via ABC system (periplasm) (HISabcpp), EC 3.6.3.21
   ATP [cytosol] + H2O [cytosol] + L-Histidine [periplasm] => ADP [cytosol] + H+ [cytosol] + L-Histidine [cytosol] + Phosphate [cytosol]
   Genes: WP_068493275.1 and WP_068493277.1 and WP_068493279.1 and WP_068493280.1

55. Hypoxanthine transport (periplasm) (HYXNtpp)
   Hypoxanthine [periplasm] <=> Hypoxanthine [cytosol]

56. ICITt kt (ICITt_kt)
   H+ [periplasm] + Isocitrate [periplasm] <=> H+ [cytosol] + Isocitrate [cytosol]

57. L-isoleucine transport via ABC system (periplasm) (ILEabcpp)
   ATP [cytosol] + H2O [cytosol] + L-Isoleucine [periplasm] => ADP [cytosol] + H+ [cytosol] + L-Isoleucine [cytosol] + Phosphate [cytosol]
   Genes: (WP_068493275.1 and WP_068493277.1 and WP_068493279.1 and WP_068493280.1) or (WP_068489202.1 and WP_068490586.1 and WP_068490590.1 and WP_068490592.1 and WP_082914882.1) or (WP_068490586.1 and WP_068490590.1 and WP_068490592.1 and WP_068490595.1 and WP_082914882.1) or (WP_068490586.1 and WP_068490590.1 and WP_068490592.1 and WP_082914715.1 and WP_082914825.1) or (WP_068490586.1 and WP_068490590.1 and WP_068490592.1 and WP_082914825.1 and WP_082914882.1) or (WP_068495566.1 and WP_068495567.1 and WP_068495568.1 and WP_068495569.1 and WP_068495570.1)

58. Indole transport via proton symport, irreversible (periplasm) (INDOLEt2pp)
   H+ [cytosol] + Indole [cytosol] => H+ [periplasm] + Indole [periplasm]
   Genes: WP_068492321.1 or (WP_068492321.1 and WP_068495262.1) or (WP_068495260.1 and WP_068495262.1) or (WP_068492321.1 and WP_068495262.1 and WP_068495865.1)

59. KDO(2)-lipid IV A transport via ABC system (periplasm) (K2L4Aabcpp)
   ATP [cytosol] + H2O [cytosol] + KDO(2)-lipid IV(A) [cytosol] => ADP [cytosol] + H+ [cytosol] + Phosphate [cytosol] + KDO(2)-lipid IV(A) [periplasm]
   Genes: WP_068492163.1 or WP_068494138.1

60. L-leucine transport via ABC system (periplasm) (LEUabcpp)
   ATP [cytosol] + H2O [cytosol] + L-Leucine [periplasm] => ADP [cytosol] + H+ [cytosol] + L-Leucine [cytosol] + Phosphate [cytosol]
   Genes: (WP_068490586.1 and WP_068490590.1 and WP_068490592.1 and WP_082914882.1) or (WP_068493275.1 and WP_068493277.1 and WP_068493279.1 and WP_068493280.1) or (WP_068489202.1 and WP_068490586.1 and WP_068490590.1 and WP_068490592.1 and WP_082914882.1) or (WP_068490586.1 and WP_068490590.1 and WP_068490592.1 and WP_068490595.1 and WP_082914882.1) or (WP_068490586.1 and WP_068490590.1 and WP_068490592.1 and WP_082914715.1 and WP_082914825.1) or (WP_068490586.1 and WP_068490590.1 and WP_068490592.1 and WP_082914825.1 and WP_082914882.1) or (WP_068495566.1 and WP_068495567.1 and WP_068495568.1 and WP_068495569.1 and WP_068495570.1)

61. L-lactate reversible transport via proton symport (periplasm) (L_LACt2rpp)
   H+ [periplasm] + L-Lactate [periplasm] <=> H+ [cytosol] + L-Lactate [cytosol]
   Genes: WP_068489266.1

62. L-lysine transport out via proton antiport (cytoplasm to periplasm) (LYSt3pp)
   L-Lysine [cytosol] + H+ [periplasm] => H+ [cytosol] + L-Lysine [periplasm]
   Genes: WP_068495587.1

63. Malate transport via proton symport (2 H) (periplasm) (MALt2_2pp)
   2 H+ [periplasm] + L-Malate [periplasm] => 2 H+ [cytosol] + L-Malate [cytosol]
   Genes: WP_068490205.1

64. Melibiose transport in via symport (periplasm) (MELIBt2pp)
   H+ [periplasm] + Melibiose [periplasm] => H+ [cytosol] + Melibiose [cytosol]
   Genes: WP_068491368.1

65. Methanol reversible transport via diffusion (periplasm) (MEOHtrpp)
   Methanol [periplasm] <=> Methanol [cytosol]
   Genes: none (spontaneous)

66. Methanesulfonate transport via ABC system (periplasm) (MSO3abcpp)
   ATP [cytosol] + H2O [cytosol] + Methanesulfonate [periplasm] => ADP [cytosol] + H+ [cytosol] + Methanesulfonate [cytosol] + Phosphate [cytosol]
   Genes: WP_068491664.1 and WP_068491665.1 and WP_068495454.1

67. Ammonium transport out via K+ antiport (periplasm) (NH4t4pp)
   Potassium [cytosol] + Ammonium [periplasm] => Ammonium [cytosol] + Potassium [periplasm]
   Genes: WP_068490152.1

68. Nitrate transport via ABC system (periplasm) (NO3abcpp), EC 3.6.3.26
   ATP [cytosol] + H2O [cytosol] + Nitrate [periplasm] => ADP [cytosol] + H+ [cytosol] + Nitrate [cytosol] + Phosphate [cytosol]
   Genes: WP_068494743.1 and WP_068494747.1

69. Oxaloacetate transport via proton symport 2 H  periplasm (OAAt2_2pp)
   2 H+ [periplasm] + Oxaloacetate [periplasm] => 2 H+ [cytosol] + Oxaloacetate [cytosol]
   Genes: WP_068490205.1

70. Orotate transport via proton symport (2 H) (periplasm) (OROTt2_2pp)
   2 H+ [periplasm] + Orotate [periplasm] => 2 H+ [cytosol] + Orotate [cytosol]
   Genes: WP_068490205.1

71. Oxalate:Formate antiporter (periplasm) (OXFOt4pp)
   Formate [cytosol] + Oxalate [periplasm] <=> Oxalate [cytosol] + Formate [periplasm]

72. Phosphatidate transport via ABC system (n-C12:0, periplasm) (PA120abcpp)
   ATP [cytosol] + H2O [cytosol] + 1,2-didodecanoyl-sn-glycerol 3-phosphate [cytosol] => ADP [cytosol] + H+ [cytosol] + Phosphate [cytosol] + 1,2-didodecanoyl-sn-glycerol 3-phosphate [periplasm]
   Genes: WP_068492163.1 or WP_068494138.1

73. Phosphatidate transport via ABC system (n-C14:0, periplasm) (PA140abcpp)
   ATP [cytosol] + H2O [cytosol] + 1,2-ditetradecanoyl-sn-glycerol 3-phosphate [cytosol] => ADP [cytosol] + H+ [cytosol] + Phosphate [cytosol] + 1,2-ditetradecanoyl-sn-glycerol 3-phosphate [periplasm]
   Genes: WP_068492163.1 or WP_068494138.1

74. Phosphatidate transport via ABC system (n-C14:1, periplasm) (PA141abcpp)
   ATP [cytosol] + H2O [cytosol] + 1,2-ditetradec-7-enoyl-sn-glycerol 3-phosphate [cytosol] => ADP [cytosol] + H+ [cytosol] + Phosphate [cytosol] + 1,2-ditetradec-7-enoyl-sn-glycerol 3-phosphate [periplasm]
   Genes: WP_068492163.1 or WP_068494138.1

75. Phosphatidate transport via ABC system (n-C16:0, periplasm) (PA160abcpp)
   ATP [cytosol] + H2O [cytosol] + 1,2-dihexadecanoyl-sn-glycerol 3-phosphate [cytosol] => ADP [cytosol] + H+ [cytosol] + Phosphate [cytosol] + 1,2-dihexadecanoyl-sn-glycerol 3-phosphate [periplasm]
   Genes: WP_068492163.1 or WP_068494138.1

76. Phosphatidate transport via ABC system (n-C16:1, periplasm) (PA161abcpp)
   ATP [cytosol] + H2O [cytosol] + 1,2-dihexadec-9-enoyl-sn-glycerol 3-phosphate [cytosol] => ADP [cytosol] + H+ [cytosol] + Phosphate [cytosol] + 1,2-dihexadec-9-enoyl-sn-glycerol 3-phosphate [periplasm]
   Genes: WP_068492163.1 or WP_068494138.1

77. Phosphatidate transport via ABC system (n-C18:0, periplasm) (PA180abcpp)
   ATP [cytosol] + H2O [cytosol] + 1,2-dioctadecanoyl-sn-glycerol 3-phosphate [cytosol] => ADP [cytosol] + H+ [cytosol] + Phosphate [cytosol] + 1,2-dioctadecanoyl-sn-glycerol 3-phosphate [periplasm]
   Genes: WP_068492163.1 or WP_068494138.1

78. Phosphatidate transport via ABC system (n-C18:1, periplasm) (PA181abcpp)
   ATP [cytosol] + H2O [cytosol] + 1,2-dioctadec-11-enoyl-sn-glycerol 3-phosphate [cytosol] => ADP [cytosol] + H+ [cytosol] + Phosphate [cytosol] + 1,2-dioctadec-11-enoyl-sn-glycerol 3-phosphate [periplasm]
   Genes: WP_068492163.1 or WP_068494138.1

79. Phenylacetic acid transport via sodium symport MSF (PACt3)
   Sodium [periplasm] + Phenylacetic acid [periplasm] <=> Sodium [cytosol] + Phenylacetic acid [cytosol]

80. Phosphatidylethanolamine transport via ABC system (n-C12:0, periplasm) (PE120abcpp)
   ATP [cytosol] + H2O [cytosol] + Phosphatidylethanolamine (didodecanoyl, n-C12:0) [cytosol] => ADP [cytosol] + H+ [cytosol] + Phosphate [cytosol] + Phosphatidylethanolamine (didodecanoyl, n-C12:0) [periplasm]
   Genes: WP_068489575.1 or WP_068492163.1 or WP_068494138.1

81. Phosphatidylethanolamine transport via ABC system (n-C14:0, periplasm) (PE140abcpp)
   ATP [cytosol] + H2O [cytosol] + Phosphatidylethanolamine (ditetradecanoyl, n-C14:0) [cytosol] => ADP [cytosol] + H+ [cytosol] + Phosphate [cytosol] + Phosphatidylethanolamine (ditetradecanoyl, n-C14:0) [periplasm]
   Genes: WP_068492163.1 or WP_068494138.1

82. Phosphatidylethanolamine transport via ABC system (n-C14:1, periplasm) (PE141abcpp)
   ATP [cytosol] + H2O [cytosol] + Phosphatidylethanolamine (ditetradec-7-enoyl, n-C14:1) [cytosol] => ADP [cytosol] + H+ [cytosol] + Phosphate [cytosol] + Phosphatidylethanolamine (ditetradec-7-enoyl, n-C14:1) [periplasm]
   Genes: WP_068492163.1 or WP_068494138.1

83. Phosphatidylethanolamine transport via ABC system (n-C16:0, periplasm) (PE160abcpp)
   ATP [cytosol] + H2O [cytosol] + Phosphatidylethanolamine (dihexadecanoyl, n-C16:0) [cytosol] => ADP [cytosol] + H+ [cytosol] + Phosphate [cytosol] + Phosphatidylethanolamine (dihexadecanoyl, n-C16:0) [periplasm]
   Genes: WP_068489575.1 or WP_068492163.1 or WP_068494138.1

84. Phosphatidylethanolamine transport via ABC system (n-C16:1, periplasm) (PE161abcpp)
   ATP [cytosol] + H2O [cytosol] + Phosphatidylethanolamine (dihexadec-9enoyl, n-C16:1) [cytosol] => ADP [cytosol] + H+ [cytosol] + Phosphate [cytosol] + Phosphatidylethanolamine (dihexadec-9enoyl, n-C16:1) [periplasm]
   Genes: WP_068489575.1 or WP_068492163.1 or WP_068494138.1

85. Phosphatidylethanolamine transport via ABC system (n-C18:0, periplasm) (PE180abcpp)
   ATP [cytosol] + H2O [cytosol] + Phosphatidylethanolamine (dioctadecanoyl, n-C18:0) [cytosol] => ADP [cytosol] + H+ [cytosol] + Phosphate [cytosol] + Phosphatidylethanolamine (dioctadecanoyl, n-C18:0) [periplasm]
   Genes: WP_068489575.1 or WP_068492163.1 or WP_068494138.1

86. Phosphatidylethanolamine transport via ABC system (n-C18:1, periplasm) (PE181abcpp)
   ATP [cytosol] + H2O [cytosol] + Phosphatidylethanolamine (dioctadec-11-enoyl, n-C18:1) [cytosol] => ADP [cytosol] + H+ [cytosol] + Phosphate [cytosol] + Phosphatidylethanolamine (dioctadec-11-enoyl, n-C18:1) [periplasm]
   Genes: WP_068489575.1 or WP_068492163.1 or WP_068494138.1

87. Phosphatidylglycerol transport via ABC system (n-C12:0, periplasm) (PG120abcpp)
   ATP [cytosol] + H2O [cytosol] + Phosphatidylglycerol (didodecanoyl, n-C12:0) [cytosol] => ADP [cytosol] + H+ [cytosol] + Phosphate [cytosol] + Phosphatidylglycerol (didodecanoyl, n-C12:0) [periplasm]
   Genes: WP_068492163.1 or WP_068494138.1

88. Phosphatidylglycerol transport via ABC system (n-C14:0, periplasm) (PG140abcpp)
   ATP [cytosol] + H2O [cytosol] + Phosphatidylglycerol (ditetradecanoyl, n-C14:0) [cytosol] => ADP [cytosol] + H+ [cytosol] + Phosphate [cytosol] + Phosphatidylglycerol (ditetradecanoyl, n-C14:0) [periplasm]
   Genes: WP_068492163.1 or WP_068494138.1

89. Phosphatidylglycerol transport via ABC system (n-C14:1, periplasm) (PG141abcpp)
   ATP [cytosol] + H2O [cytosol] + Phosphatidylglycerol (ditetradec-7-enoyl, n-C14:1) [cytosol] => ADP [cytosol] + H+ [cytosol] + Phosphate [cytosol] + Phosphatidylglycerol (ditetradec-7-enoyl, n-C14:1) [periplasm]
   Genes: WP_068492163.1 or WP_068494138.1

90. Phosphatidylglycerol transport via ABC system (n-C16:0, periplasm) (PG160abcpp)
   ATP [cytosol] + H2O [cytosol] + Phosphatidylglycerol (dihexadecanoyl, n-C16:0) [cytosol] => ADP [cytosol] + H+ [cytosol] + Phosphate [cytosol] + Phosphatidylglycerol (dihexadecanoyl, n-C16:0) [periplasm]
   Genes: WP_068492163.1 or WP_068494138.1

91. Phosphatidylglycerol transport via ABC system (n-C16:1, periplasm) (PG161abcpp)
   ATP [cytosol] + H2O [cytosol] + Phosphatidylglycerol (dihexadec-9-enoyl, n-C16:1) [cytosol] => ADP [cytosol] + H+ [cytosol] + Phosphate [cytosol] + Phosphatidylglycerol (dihexadec-9-enoyl, n-C16:1) [periplasm]
   Genes: WP_068492163.1 or WP_068494138.1

92. Phosphatidylglycerol transport via ABC system (n-C18:0, periplasm) (PG180abcpp)
   ATP [cytosol] + H2O [cytosol] + Phosphatidylglycerol (dioctadecanoyl, n-C18:0) [cytosol] => ADP [cytosol] + H+ [cytosol] + Phosphate [cytosol] + Phosphatidylglycerol (dioctadecanoyl, n-C18:0) [periplasm]
   Genes: WP_068492163.1 or WP_068494138.1

93. Phosphatidylglycerol transport via ABC system (n-C18:1, periplasm) (PG181abcpp)
   ATP [cytosol] + H2O [cytosol] + Phosphatidylglycerol (dioctadec-11-enoyl, n-C18:1) [cytosol] => ADP [cytosol] + H+ [cytosol] + Phosphate [cytosol] + Phosphatidylglycerol (dioctadec-11-enoyl, n-C18:1) [periplasm]
   Genes: WP_068492163.1 or WP_068494138.1

94. Phosphatidylglycerophosphate transport via ABC system (n-C12:0, periplasm) (PGP120abcpp)
   ATP [cytosol] + H2O [cytosol] + Phosphatidylglycerophosphate (didodecanoyl, n-C12:0) [cytosol] => ADP [cytosol] + H+ [cytosol] + Phosphate [cytosol] + Phosphatidylglycerophosphate (didodecanoyl, n-C12:0) [periplasm]
   Genes: WP_068489575.1 or WP_068492163.1 or WP_068494138.1

95. Phosphatidylglycerophosphate transport via ABC system (n-C14:0, periplasm) (PGP140abcpp)
   ATP [cytosol] + H2O [cytosol] + Phosphatidylglycerophosphate (ditetradecanoyl, n-C14:0) [cytosol] => ADP [cytosol] + H+ [cytosol] + Phosphate [cytosol] + Phosphatidylglycerophosphate (ditetradecanoyl, n-C14:0) [periplasm]
   Genes: WP_068492163.1 or WP_068494138.1

96. Phosphatidylglycerophosphate transport via ABC system (n-C14:1, periplasm) (PGP141abcpp)
   ATP [cytosol] + H2O [cytosol] + Phosphatidylglycerophosphate (ditetradec-7-enoyl, n-C14:1) [cytosol] => ADP [cytosol] + H+ [cytosol] + Phosphate [cytosol] + Phosphatidylglycerophosphate (ditetradec-7-enoyl, n-C14:1) [periplasm]
   Genes: WP_068492163.1 or WP_068494138.1

97. Phosphatidylglycerophosphate transport via ABC system (n-C16:0, periplasm) (PGP160abcpp)
   ATP [cytosol] + H2O [cytosol] + Phosphatidylglycerophosphate (dihexadecanoyl, n-C16:0) [cytosol] => ADP [cytosol] + H+ [cytosol] + Phosphate [cytosol] + Phosphatidylglycerophosphate (dihexadecanoyl, n-C16:0) [periplasm]
   Genes: WP_068489575.1 or WP_068492163.1 or WP_068494138.1

98. Phosphatidylglycerophosphate transport via ABC system (n-C16:1, periplasm) (PGP161abcpp)
   ATP [cytosol] + H2O [cytosol] + Phosphatidylglycerophosphate (dihexadec-9-enoyl, n-C16:1) [cytosol] => ADP [cytosol] + H+ [cytosol] + Phosphate [cytosol] + Phosphatidylglycerophosphate (dihexadec-9-enoyl, n-C16:1) [periplasm]
   Genes: WP_068489575.1 or WP_068492163.1 or WP_068494138.1

99. Phosphatidylglycerophosphate transport via ABC system (n-C18:0, periplasm) (PGP180abcpp)
   ATP [cytosol] + H2O [cytosol] + Phosphatidylglycerophosphate (dioctadecanoyl, n-C18:0) [cytosol] => ADP [cytosol] + H+ [cytosol] + Phosphate [cytosol] + Phosphatidylglycerophosphate (dioctadecanoyl, n-C18:0) [periplasm]
   Genes: WP_068489575.1 or WP_068492163.1 or WP_068494138.1

100. Phosphatidylglycerophosphate transport via ABC system (n-C18:1, periplasm) (PGP181abcpp)
   ATP [cytosol] + H2O [cytosol] + Phosphatidylglycerophosphate (dioctadec-11-enoyl, n-C18:1) [cytosol] => ADP [cytosol] + H+ [cytosol] + Phosphate [cytosol] + Phosphatidylglycerophosphate (dioctadec-11-enoyl, n-C18:1) [periplasm]
   Genes: WP_068489575.1 or WP_068492163.1 or WP_068494138.1

101. Inorganic diphosphatase (one proton translocation) (periplasm) (PPA_1pp), EC 3.6.1.1
   H2O [cytosol] + Diphosphate [cytosol] => 2 Phosphate [cytosol] + H+ [periplasm]
   Genes: WP_068491977.1

102. H+/Propionate symporter (periplasm) (PPAt2pp)
   H+ [periplasm] + Propionate (n-C3:0) [periplasm] => H+ [cytosol] + Propionate (n-C3:0) [cytosol]

103. 3-phenylpropionate transport via proton symport, reversible (periplasm) (PPPNt2rpp)
   H+ [periplasm] + Phenylpropanoate [periplasm] <=> H+ [cytosol] + Phenylpropanoate [cytosol]
   Genes: WP_068490821.1

104. L-proline transport via ABC system (periplasm) (PROabcpp)
   ATP [cytosol] + H2O [cytosol] + L-Proline [periplasm] => ADP [cytosol] + H+ [cytosol] + Phosphate [cytosol] + L-Proline [cytosol]
   Genes: WP_068493275.1 and WP_068493277.1 and WP_068493279.1 and WP_068493280.1

105. Salmochelin S4 transport via ABC system periplasm (SALCHS4abcpp)
   ATP [cytosol] + H2O [cytosol] + Salmochelin-S4 [cytosol] => ADP [cytosol] + H+ [cytosol] + Phosphate [cytosol] + Salmochelin-S4 [periplasm]
   Genes: WP_068493243.1

106. Sulfite transport via ABC system (periplasm) (SO3abcpp)
   ATP [cytosol] + H2O [cytosol] + Sulfite [periplasm] => ADP [cytosol] + H+ [cytosol] + Phosphate [cytosol] + Sulfite [cytosol]
   Genes: WP_068490827.1 and WP_068490831.1 and WP_068490833.1 and WP_082914730.1

107. Spermidine transport out via proton antiport (periplasm) (SPMDt3pp)
   Spermidine [cytosol] + H+ [periplasm] => H+ [cytosol] + Spermidine [periplasm]
   Genes: WP_068495263.1

108. Succinate transport via proton symport (2 H) (periplasm) (SUCCt2_2pp)
   2 H+ [periplasm] + Succinate [periplasm] => 2 H+ [cytosol] + Succinate [cytosol]
   Genes: WP_068490205.1

109. Sulfoacetate transport via ABC system (periplasm) (SULFACabcpp)
   ATP [cytosol] + H2O [cytosol] + Sulfoacetate [periplasm] => ADP [cytosol] + H+ [cytosol] + Phosphate [cytosol] + Sulfoacetate [cytosol]
   Genes: WP_068491664.1 and WP_068491665.1 and WP_068495454.1

110. D Tartrate facilitated transport periplasm (TARTRDtpp)
   D-tartrate [periplasm] <=> D-tartrate [cytosol]

111. Taurine transport via ABC system (periplasm) (TAURabcpp), EC 3.6.3.36
   ATP [cytosol] + H2O [cytosol] + Taurine [periplasm] => ADP [cytosol] + H+ [cytosol] + Phosphate [cytosol] + Taurine [cytosol]
   Genes: WP_068491664.1 and WP_068491665.1 and WP_068495454.1

112. L-threonine transport via ABC system (periplasm) (THRabcpp)
   ATP [cytosol] + H2O [cytosol] + L-Threonine [periplasm] => ADP [cytosol] + H+ [cytosol] + Phosphate [cytosol] + L-Threonine [cytosol]
   Genes: (WP_068489202.1 and WP_068490586.1 and WP_068490590.1 and WP_068490592.1 and WP_082914882.1) or (WP_068490586.1 and WP_068490590.1 and WP_068490592.1 and WP_082914715.1 and WP_082914825.1) or (WP_068490586.1 and WP_068490590.1 and WP_068490592.1 and WP_082914825.1 and WP_082914882.1)

113. UHBZ1t LPAREN pp RPAREN (UHBZ1t_pp)
   H+ [periplasm] + 4-Hydroxybenzoate [periplasm] <=> 4-Hydroxybenzoate [cytosol] + H+ [cytosol]

114. Urea transport via facilitate diffusion (periplasm) (UREAtpp)
   Urea [periplasm] <=> Urea [cytosol]

115. L-valine transport via ABC system (periplasm) (VALabcpp)
   ATP [cytosol] + H2O [cytosol] + L-Valine [periplasm] => ADP [cytosol] + H+ [cytosol] + Phosphate [cytosol] + L-Valine [cytosol]
   Genes: (WP_068493275.1 and WP_068493277.1 and WP_068493279.1 and WP_068493280.1) or (WP_068489202.1 and WP_068490586.1 and WP_068490590.1 and WP_068490592.1 and WP_082914882.1) or (WP_068490586.1 and WP_068490590.1 and WP_068490592.1 and WP_068490595.1 and WP_082914882.1) or (WP_068490586.1 and WP_068490590.1 and WP_068490592.1 and WP_082914715.1 and WP_082914825.1) or (WP_068490586.1 and WP_068490590.1 and WP_068490592.1 and WP_082914825.1 and WP_082914882.1) or (WP_068495566.1 and WP_068495567.1 and WP_068495568.1 and WP_068495569.1 and WP_068495570.1)

116. Arsenate reversible transport via symport (periplasm) (ASO4rt2rpp)
   H+ [periplasm] + Arsenate [periplasm] <=> Arsenate [cytosol] + H+ [cytosol]
   Genes: WP_068489531.1

117. Arsenate transporter via sodium antiport (periplasm) (ASO4t4pp)
   Arsenate [cytosol] + Sodium [periplasm] => Sodium [cytosol] + Arsenate [periplasm]
   Genes: WP_068493707.1

118. D-arabinose transport via proton symport (periplasm) (DARBt2rpp)
   H+ [periplasm] + D Arabinose [periplasm] => H+ [cytosol] + D Arabinose [cytosol]

119. D-arabinose transport via proton antiport (periplasm) (DARBt3ipp)
   H+ [periplasm] + D Arabinose [cytosol] => H+ [cytosol] + D Arabinose [periplasm]

120. Glutathione export via ABC system (cytoplasm to periplasm) (GTHRDabc2pp)
   ATP [cytosol] + Reduced glutathione [cytosol] + H2O [cytosol] => ADP [cytosol] + H+ [cytosol] + Phosphate [cytosol] + Reduced glutathione [periplasm]

121. Reduced glutathione via ABC system (periplasm) (GTHRDabcpp)
   ATP [cytosol] + H2O [cytosol] + Reduced glutathione [periplasm] => ADP [cytosol] + Reduced glutathione [cytosol] + H+ [cytosol] + Phosphate [cytosol]
   Genes: WP_068492669.1 and WP_068495032.1 and WP_068496024.1 and WP_068496026.1